L-leucine biosynthesis in Aspergillus leporis

Class: Amino-acid biosynthesis. Proteins placed by automatic annotation (unreviewed entries).

Sub-pathway: L-leucine from 3-methyl-2-oxobutanoate
Step 2 of 4: 3-isopropylmalate dehydratase (EC 4.2.1.33). Genes: BDV29DRAFT_183558 (A0A5N5WPN7)
  (2R,3S)-3-isopropylmalate = (2S)-2-isopropylmalate [RHEA:32287]
Step 3 of 4: 3-isopropylmalate dehydrogenase (EC 1.1.1.85). Genes: BDV29DRAFT_58090 (A0A5N5WKP5), BDV29DRAFT_161469 (A0A5N5WLG3)
  (2R,3S)-3-isopropylmalate + NAD(+) = 4-methyl-2-oxopentanoate + CO2 + NADH [RHEA:32271]
